MapMan bin: Carbohydrate metabolism > starch metabolism > degradation > hydrolysis and phosphorolysis > amylase activities > alpha amylase
Species: Chenopodium quinoa
Database: MapMan bin assignment (MapMan store resource 546)
Identifier: 3.2.3.3.1.1
Parent bin: Carbohydrate metabolism > starch metabolism > degradation > hydrolysis and phosphorolysis > amylase activities

Genes assigned to this bin (14):
- aur62013843-ra
- aur62012978-ra
- aur62013844-ra
- aur62009991-ra
- aur62014627-ra
- aur62012979-ra
- aur62012986-ra
- aur62012573-ra
- aur62009990-ra
- aur62036756-ra
- aur62028831-ra
- aur62036762-ra
- aur62005729-ra
- aur62009998-ra
